geraniol and geranial biosynthesis

Organism: Prunus persica
Source: PpersicaCyc enzyme list, placed on PMN pathways by enzyme name (computationally predicted pathway/genome database)

Identifier: PWY-5829
Synonyms: citral biosynthesis
Pathway class: Monoterpenoid Biosynthesis
Linked pathways: geraniol -> geranyl acetate biosynthesis; geranyl diphosphate -> geranyl diphosphate biosynthesis
Expected taxonomic range: Viridiplantae
Expected taxonomic range: Viridiplantae
References: PMID 17683737, 15184006, 15680986, 20438135, 12481088, 17187833, 17230350, 14657409, 15680985, 16150417, 17592476

Summary (from the reference record of this pathway):
Natural essential oils contain monoterpenes as one of their major constituents. The oil accumulates in glands found in leaves, petals and trichomes, and geraniol is an acyclic monoterpene alcohol that is found in the essential oils of Cymbopogon citratus lemon grass [PMID 17230350], Zingiber officinale ginger [PMID 11743782] and Ocimum basilicum basil [PMID 14657409]. It is also emitted from flowers of many plant species with an intense rose scent. In the camphor tree Cinnamomum tenuipile the leaves accumulate almost 86-98% geraniol in their essential oil [PMID 15680985]. geraniol decreases the acitivity of a key polyamine biosynthesis enzyme, ornithine decarboxylase which is enhanced during cancer growth. The antiproliferative properties of geraniol are based on its inhibitory effect on polyamine metabolism. The oxidation products of geraniol, geranial and neral are often found together,this mixture is also called citral which imparts the characteristic 'lemon' flavor to the oils. Citral is a valuable flavor and scent regent used extensively in food and perfume industry [PMID 16150417], geraniol is also the key precursor of nerol, citronellol and their esters. Many plant enzymes that participate in the biosynthetic pathways of oil compounds have been characterized. geraniol is synthesized from geranyl diphosphate and geraniol synthase (GES) enzyme catalyzing this conversion has been isolated from many species. The flavor and aroma of Solanum lycopersicum has been modified by metabolic engineering of the basil GES gene under the control of the tomato ripening specific polygalactouronase promoter and successfully increased the monoterpene content [PMID 17592476].

Reactions in order:
1. geranyl diphosphate + H2O => geraniol + diphosphate (EC 4.2.3.-; RXN-8618)
   no enzyme is linked to this step in the database
2. NADP+ + geraniol => H+ + NADPH + geranial (EC 1.1.1.183; GERANIOL-DEHYDROGENASE-RXN)
   enzyme: geraniol dehydrogenase, encoded by Prupe.1G565300, Prupe.5G136800, Prupe.6G308900, Prupe.3G194000, Prupe.4G100200
3. geranial <=> neral (RXN-9193; spontaneous)

Genes (5): Prupe.1G565300, Prupe.5G136800, Prupe.6G308900, Prupe.3G194000, Prupe.4G100200
